A KEGG organism pathway
Organism: Pyrgilauda ruficollis (rufous-necked snowfinch) (Eukaryotes > Animals > Birds > Passeriformes)
The steps and any description are KEGG's general ones. This genome's genes are matched to them by orthology.

## Reactions
* OPC8-CoA => trans-2-Enoyl-OPC8-CoA. OPC8-CoA + FAD <=> trans-2-Enoyl-OPC8-CoA + FADH2 (R07888, EC 1.3.3.6). Catalysed by acyl-CoA oxidase: ACOX1 (121363804), ACOX3 (121365347).
* 3-Oxo-OPC8-CoA => OPC6-CoA. OPC6-CoA + Acetyl-CoA <=> CoA + 3-Oxo-OPC8-CoA (R07891, EC 2.3.1.16). Catalysed by acetyl-CoA acyltransferase 1: ACAA1 (121364757).
* OPC6-CoA => trans-2-Enoyl-OPC6-CoA. OPC6-CoA + FAD <=> trans-2-Enoyl-OPC6-CoA + FADH2 (R07892, EC 1.3.3.6). Catalysed by acyl-CoA oxidase: ACOX1, ACOX3.
* 3-Oxo-OPC6-CoA => OPC4-CoA. OPC4-CoA + Acetyl-CoA <=> CoA + 3-Oxo-OPC6-CoA (R07895, EC 2.3.1.16). Catalysed by acetyl-CoA acyltransferase 1: ACAA1.
* OPC4-CoA => trans-2-Enoyl-OPC4-CoA. OPC4-CoA + FAD <=> trans-2-Enoyl-OPC4-CoA + FADH2 (R07896, EC 1.3.3.6). Catalysed by acyl-CoA oxidase: ACOX1, ACOX3.
* 3-Oxo-OPC4-CoA => (+)-7-Isojasmonic acid CoA. (+)-7-Isojasmonic acid CoA + Acetyl-CoA <=> CoA + 3-Oxo-OPC4-CoA (R07899, EC 2.3.1.16). Catalysed by acetyl-CoA acyltransferase 1: ACAA1.
* (9Z,12Z,15Z)-Octadecatrienoic acid => Stearidonic acid. (9Z,12Z,15Z)-Octadecatrienoic acid + Reduced acceptor + Oxygen <=> Stearidonic acid + Acceptor + 2 H2O (R07861, EC 1.14.19.-). Catalysed by acyl-CoA 6-desaturase (Delta-6 desaturase): FADS2 (121354750).
* Phosphatidylcholine => (9Z,12Z,15Z)-Octadecatrienoic acid. Phosphatidylcholine + H2O <=> 1-Acyl-sn-glycero-3-phosphocholine + (9Z,12Z,15Z)-Octadecatrienoic acid (R07859, EC 3.1.1.4). Catalysed by secretory phospholipase A2: PLA2G10 (121350678), 121351392, 121351398, 121351592, PLA2G12B (121353885), PLA2G12A (121360346), PROCA1 (121361724), PLA2G3 (121364883), PLA2G1B (121365044); phospholipase B1, membrane-associated: PLB1 (121358683); cytosolic phospholipase A2: PLA2G4F (121349395), 121349471, 121349479, 121349480, 121349482, 121349505, 121349541, 121349542, 121349543, PLA2G4A (121360116); calcium-independent phospholipase A2: PLA2G6 (121361131).

## Compounds on the reference map, across all species
Phosphatidylcholine; Dimethylallyl diphosphate; (9S,13S,15Z)-12-Oxophyto-10,15-dienoate; (9Z,15Z)-(13S)-12,13-Epoxyoctadeca-9,11,15-trienoic acid; (9S,13S,15Z)-12-Oxo-10,11-dihydrophyto-15-enoate; 13(S)-HPOT; (9Z,12Z,15Z)-Octadecatrienoic acid; Pyrethrin I; Jasmone; (-)-Jasmonic acid; 3-Hexenol; Chrysanthemic acid; Cinerin I; Cinerin II; Pyrethrin II; Methyl jasmonate; Stearidonic acid; Traumatic acid; Traumatin; 3-Hexenal; 12-Oxo-9(Z)-dodecenoic acid; 13(S)-HOT; (+)-7-Isojasmonic acid; (+)-7-Isomethyljasmonate; Etherolenic acid; Colnelenic acid; 9(S)-HPOT; 9-Oxononanoic acid; 3,6-Nonadienal; 9,10-EOT; 10-OPDA; 9(S)-HOT; OPC8-CoA; trans-2-Enoyl-OPC8-CoA; 3-Oxo-OPC8-CoA; OPC6-CoA; trans-2-Enoyl-OPC6-CoA; 3-Oxo-OPC6-CoA; OPC4-CoA; trans-2-Enoyl-OPC4-CoA; 3-Oxo-OPC4-CoA; (+)-7-Isojasmonic acid CoA; 2(R)-HPOT; 2(R)-HOT; Heptadecatrienal; Norlinolenic acid; Volicitin; 17-Hydroxylinolenic acid; Jasmolin I; Jasmolin II; Chrysanthemol; Chrysanthemyl diphosphate; (3Z)-Hex-3-en-1-yl acetate; 9-Hydroxy-12-oxo-10(E),15(Z)-octadecadienoic acid; 9-Hydroxy-12-oxo-15(Z)-octadecenoic acid; iso-12-OPDA; 3,7-Didehydrojasmonate; (Z,S)-Jasmolone; Pyrethrolone; (Z,S)-Cinerolone; Chrysanthemal; Chrysanthemoyl-CoA; 10-Carboxychrysanthemol; 10-Carboxychrysanthemal; 10-Carboxychrysanthemic acid; Pyrethric acid; Pyrethroyl-CoA

This pathway is alpha-Linolenic acid metabolism - Pyrgilauda ruficollis (rufous-necked snowfinch).
KEGG pathway pruf00592
Class: Metabolism > Lipid metabolism

## Related pathways
* Arachidonic acid metabolism; Terpenoid backbone biosynthesis
